L-serine biosynthesis in Chryseobacterium piscium

Class: Amino-acid biosynthesis. Proteins placed by automatic annotation (unreviewed entries).

Sub-pathway: L-serine from 3-phospho-D-glycerate
Step 2 of 3: phosphoserine transaminase (EC 2.6.1.52). Genes: serC (DRF62_03515, A0A3D9BS68)
  O-phospho-L-serine + 2-oxoglutarate = 3-phosphooxypyruvate + L-glutamate [RHEA:14329]
  4-(phosphooxy)-L-threonine + 2-oxoglutarate = (R)-3-hydroxy-2-oxo-4-phosphooxybutanoate + L-glutamate [RHEA:16573]
